DUMP biosynthesis in Thermoanaerobacter thermohydrosulfuricus WC1

Class: Pyrimidine metabolism. Proteins placed by automatic annotation (unreviewed entries).

Sub-pathway: dUMP from dCTP (dUTP route)
Step 2 of 2: dUTP diphosphatase (EC 3.6.1.23). Genes: dut (TthWC1_0138, M8D0V3)
  dUTP + H2O = dUMP + diphosphate + H(+) [RHEA:10248]
